Organism: Solanum lycopersicum
Source: PlantRegMap
Method: promoter scan with the factor's binding motif, no further support

Genes with the motif in their promoter (772):
Solyc04g005020.2, Solyc04g054600.1, Solyc12g006030.1, Solyc02g021440.2, Solyc04g009840.2, Solyc01g080620.2, Solyc09g090520.2, Solyc02g087140.2, Solyc01g086730.2, Solyc07g047840.2, Solyc05g047580.2, Solyc03g120450.2, Solyc04g051500.2, Solyc12g011190.1, AOC, Solyc00g007550.1, Solyc10g039410.1, Solyc08g013820.2, Solyc01g099600.2, Solyc12g062510.1, Solyc03g113210.2, Solyc03g113900.2, Solyc01g073770.2, Solyc07g039560.1, Solyc10g078340.1,
Solyc03g051770.2, Solyc03g006160.1, Solyc06g043350.1, Solyc04g011380.2, Solyc04g026050.1, Solyc11g066260.1, Solyc10g044780.1, Solyc09g014820.2, Solyc09g091220.1, Solyc01g104990.2, Solyc03g113610.2, Solyc10g074860.1, Solyc12g088990.1, Solyc12g011180.1, Solyc09g072650.2, Solyc01g095850.1, Solyc09g010300.2, Solyc05g008570.1, Solyc05g050780.2, Solyc06g036600.1, Solyc09g091310.1, Solyc02g078470.2, ABCG18, Solyc03g120000.2, Solyc04g071680.1,
Solyc04g051380.1, Solyc06g084660.1, Solyc04g050710.1, Solyc05g056260.2, Solyc05g051030.2, Solyc02g088070.2, Solyc04g049960.2, Solyc02g082030.2, Solyc01g066600.2, Solyc00g090110.1, Solyc05g026010.1, SWI3D, Solyc06g071820.2, Solyc01g011020.1, Solyc05g053650.2, Solyc10g005940.1, Solyc12g009060.1, Solyc04g082510.2, Solyc07g062540.2, Solyc06g006110.2, Solyc05g026390.1, Solyc03g083940.1, Solyc09g074920.2, Solyc01g079210.2, Solyc01g086650.2,
Solyc12g035440.1, Solyc09g018600.1, Solyc05g012310.2, Solyc05g053440.2, Solyc02g070920.2, Solyc06g074220.2, Solyc05g014090.1, Solyc04g072220.2, Solyc02g021340.2, Solyc03g007970.1, Solyc04g050750.1, Solyc12g087820.1, Solyc02g083460.2, Solyc12g099370.1, Solyc03g115860.2, Solyc10g081010.1, Solyc05g051060.2, Solyc06g010270.1, Solyc06g049040.2, Solyc11g013060.1, Solyc01g006260.2, Solyc09g092070.2, Solyc04g078550.2, Solyc10g006280.1, Solyc07g055630.2,
Solyc08g048320.1, Solyc11g045400.1, Solyc02g084910.2, Solyc06g062520.1, Solyc03g013250.2, Solyc02g091790.2, Solyc04g024580.1, Solyc06g034090.1, Solyc03g123980.2, Solyc01g107620.2, Solyc10g083670.1, Solyc04g045450.1, Solyc12g088500.1, Solyc07g017630.1, ST4.1, Solyc07g056260.2, Solyc06g076180.1, Solyc08g079480.2, Solyc11g065950.1, Solyc08g022060.1, Solyc05g049990.2, Solyc04g076180.2, Solyc03g117660.2, Solyc08g078600.2, Solyc01g094350.2,
Solyc01g020520.2, Solyc12g038090.1, Solyc01g109890.2, Solyc03g025440.2, Solyc02g065080.2, Solyc02g084370.1, Solyc05g052170.2, Solyc07g038140.1, Solyc01g100660.2, Solyc04g051440.1, Solyc08g068290.2, Solyc01g094790.2, Solyc02g032640.1, Solyc05g051270.2, Solyc06g083480.2, Solyc11g072210.1, Solyc07g066670.2, Solyc12g014350.1, Solyc07g042580.2, Solyc01g091270.2, Solyc09g057960.1, Solyc11g073180.1, Solyc12g095920.1, Solyc12g013820.1, Solyc10g081240.1,
Solyc03g063090.1, Solyc12g042860.1, Solyc02g030240.1, Solyc04g078680.2, Solyc09g007390.2, Solyc07g007860.1, Solyc01g067210.2, Solyc06g076600.1, Solyc01g016330.1, Solyc07g065730.1, Solyc02g089860.1, Solyc09g014650.1, Solyc07g064750.1, Solyc03g078250.1, Solyc09g075200.2, Solyc08g007520.2, Solyc01g005700.2, Solyc05g010560.1, Solyc07g043580.2, Solyc04g008220.2, Solyc06g060590.2, Solyc11g045690.1, Solyc03g113950.2, Solyc10g047470.1, Solyc08g077590.1,
ASH1, Solyc05g009430.2, Solyc06g069580.2, Solyc01g099700.2, Solyc10g018290.1, Solyc01g066530.1, Solyc06g048450.2, Solyc01g067570.2, Solyc03g062740.2, Solyc12g096900.1, Solyc03g111090.2, Solyc05g043200.1, Solyc03g025880.2, Solyc07g018180.1, Solyc04g024990.1, Solyc05g052320.2, Solyc12g035490.1, Solyc09g072750.2, Solyc07g032570.1, Solyc01g105200.2, Solyc10g075080.1, Solyc09g098350.2, Solyc09g092460.2, Solyc02g069820.2, Solyc11g027950.1,
Solyc03g123390.2, Solyc04g024610.1, Solyc08g074240.2, Solyc04g010050.2, AO1, Solyc03g097800.2, Solyc12g095790.1, Solyc10g050220.1, Solyc12g036170.1, Solyc00g183050.1, Solyc04g015610.2, Solyc03g082640.1, SERK3A, Solyc01g080380.2, Solyc09g063030.2, ARF10B, Solyc02g065300.1, Solyc03g033350.2, Solyc12g096690.1, Solyc03g082410.2, Solyc01g101040.2, Solyc03g112050.2, Solyc01g102710.2, Solyc12g016160.1, Solyc00g009110.2,
Solyc12g077600.1, Solyc10g055270.1, Solyc02g090830.1, PIN9, Solyc09g097900.2, Solyc04g074280.1, Solyc06g073070.1, Solyc02g093470.2, Solyc05g005840.2, Solyc09g098340.2, Solyc04g025280.2, BBR/BPC3, Solyc06g060360.2, Solyc08g077730.2, Solyc08g067840.2, Solyc10g006390.2, Solyc02g092130.2, Solyc05g055110.2, Solyc02g082110.2, Solyc09g018960.2, Solyc10g047160.1, Solyc01g008650.2, Solyc05g010440.1, Solyc04g054630.1, Solyc10g018540.1,
Solyc10g080620.1, Solyc08g077760.2, Solyc10g083720.1, Solyc03g031990.2, Solyc10g055660.1, Solyc10g050450.1, Solyc12g015680.1, Solyc06g075780.1, Solyc02g065790.2, Solyc11g050850.1, Solyc12g088960.1, Solyc05g018890.1, Solyc07g005930.2, Solyc11g020300.1, Solyc01g102330.2, Solyc07g037910.1, Solyc11g065090.1, Solyc08g061590.2, Solyc05g047430.1, Solyc09g082280.2, Solyc03g046310.1, Solyc06g083040.2, Solyc06g051170.2, Solyc11g061980.1, Solyc04g008030.1,
Solyc02g084580.1, Solyc06g074700.2, Solyc11g008270.1, Solyc07g032610.1, Solyc01g073920.2, Solyc05g014920.1, Solyc04g009860.2, Solyc11g065240.1, Solyc09g042750.2, Solyc02g087310.2, Solyc03g115150.2, Solyc12g097090.1, Solyc08g074910.2, Solyc07g048040.1, Solyc12g094400.1, Solyc05g008940.2, Solyc02g079620.1, Solyc04g009490.1, Solyc03g013220.1, Solyc11g069230.1, Solyc12g009090.1, Solyc09g018770.1, ST1, Solyc12g017540.1, Solyc01g090500.2,
Solyc07g055200.2, Solyc12g010750.1, Solyc10g050400.1, Solyc03g119870.2, Solyc04g071280.1, Solyc12g042000.1, Solyc04g078880.2, Solyc06g048530.2, Solyc06g010200.2, Solyc05g044620.1, Solyc07g041360.1, Solyc10g076390.1, Solyc04g051150.2, Solyc07g032540.1, Solyc09g042710.2, Solyc08g068280.1, Solyc08g082390.2, Solyc03g071490.1, Solyc08g006790.2, Solyc07g017550.1, Solyc01g088550.2, Solyc12g005180.1, Solyc11g008890.1, Solyc06g066220.1, Solyc02g067120.2,
Solyc11g020610.1, Solyc02g072180.2, Solyc06g073770.1, Solyc04g015390.2, TAO3, Solyc00g093100.1, Solyc09g014870.1, Solyc02g021170.1, Solyc02g086260.1, ARF19A, Solyc02g083360.1, Solyc07g065260.2, Solyc09g098240.2, Solyc11g013490.1, Solyc02g078200.2, Solyc02g055400.1, Solyc12g098740.1, Solyc04g009290.1, Solyc09g061950.1, Solyc08g080410.2, Solyc02g081130.1, Solyc01g056290.2, Solyc09g090900.2, Solyc06g072680.2, Solyc03g078240.1,
Solyc01g006640.1, Solyc04g079710.2, Solyc11g008120.1, Solyc05g018750.2, Solyc08g077070.2, Solyc00g007210.1, Solyc02g032380.1, PDF1B, Solyc08g013910.2, Solyc01g066150.1, Solyc08g075950.1, Solyc09g082860.2, Solyc05g007270.2, Solyc09g082650.2, Solyc05g014800.1, Solyc02g079330.2, Solyc07g042520.2, Solyc01g016390.2, Solyc03g113090.2, Solyc10g009220.2, Solyc03g005620.2, Solyc02g093360.2, Solyc06g007470.2, Solyc10g085590.1, Solyc07g053170.2,
Solyc08g016180.2, Solyc07g040850.1, Solyc02g032460.1, Solyc12g040480.1, Solyc11g010580.2, Solyc10g075030.1, Solyc04g011720.2, Solyc02g044050.1, Solyc08g014550.2, Solyc02g070930.1, Solyc11g071310.1, Solyc01g091350.2, Solyc01g100240.2, Solyc01g066080.1, Solyc04g082400.2, Solyc01g016720.2, Solyc08g075150.2, Solyc10g005230.2, Solyc02g038680.1, Solyc06g075950.1, Solyc01g111710.2, Solyc01g010780.2, Solyc03g113370.2, Solyc04g009560.2, Solyc03g118890.2,
Solyc02g088640.1, Solyc04g058190.2, Solyc03g120430.2, Solyc10g047900.1, COP1, Solyc07g062210.2, Solyc08g047900.1, Solyc01g059950.1, Solyc09g065330.2, Solyc01g110350.2, Solyc05g012320.1, Solyc02g092250.2, Solyc04g082370.1, Solyc02g080780.2, Solyc01g105980.2, Solyc00g095450.1, Solyc08g062980.1, Solyc06g072220.1, Solyc02g061970.1, ProT2, Solyc09g089560.2, Solyc11g066080.1, Solyc11g069120.1, Solyc07g064690.1, Solyc04g005150.2,
Solyc07g026560.1, Solyc07g055470.2, Solyc12g042950.1, Solyc09g055400.1, Solyc07g006060.2, Solyc05g018450.1, Solyc09g007440.2, Solyc06g016800.1, Solyc01g007230.2, Solyc12g036360.1, Solyc08g059730.1, Solyc01g016810.1, Solyc06g036460.2, Solyc03g013420.1, Solyc11g065140.1, Solyc09g056460.1, Solyc10g086530.1, Solyc08g066700.2, Solyc09g014310.2, Solyc03g113220.2, Solyc03g094060.2, Solyc06g065450.2, Solyc05g009940.2, Solyc10g008090.1, Solyc03g118670.2,
Solyc05g018180.2, Solyc10g084500.1, Solyc04g005910.2, Solyc05g025740.2, Solyc01g066420.2, Solyc05g052840.1, Solyc10g079450.1, Solyc04g071480.1, GH3-9, Solyc06g060370.2, Solyc03g111500.2, Solyc01g058520.2, Solyc07g051870.1, Solyc06g008100.2, Solyc04g050320.1, Solyc04g072240.2, Solyc03g005670.2, Solyc06g005280.1, Solyc08g015800.1, Solyc08g082730.2, Solyc12g098270.1, Solyc02g031930.2, Solyc09g011330.1, Solyc03g097550.2, Solyc04g015380.1,
Solyc07g063560.2, Solyc03g098370.1, Solyc05g051280.2, Solyc01g087400.2, Solyc06g053740.2, Solyc09g058980.2, Solyc10g018280.1, Solyc10g009410.1, Solyc05g012510.2, Solyc05g055410.1, Solyc10g018010.1, Solyc08g022190.1, Solyc03g082700.2, Solyc10g008470.2, Solyc01g057470.1, Solyc10g044960.1, Solyc01g066740.2, Solyc04g050940.1, Solyc03g095180.2, Solyc10g007650.2, Solyc01g091820.2, Solyc06g060820.1, Solyc11g020740.1, Solyc01g098980.2, Solyc06g071160.2,
Solyc07g017430.2, Solyc03g111320.1, Solyc09g066330.1, Solyc01g103940.2, Solyc12g010430.1, Solyc04g054570.1, Solyc04g018140.1, Solyc06g076270.2, XTH5, Solyc02g091900.2, Solyc02g092040.1, Solyc05g056110.2, Solyc03g006330.2, LysRS, Solyc11g008580.1, Solyc03g095710.2, Solyc05g005040.2, Solyc02g071390.1, Solyc09g059980.1, Solyc09g031890.1, Solyc02g079350.2, Solyc09g011550.2, Solyc09g055330.1, Solyc05g007010.1, Solyc09g008560.2,
Solyc03g120910.2, Solyc08g066170.2, Solyc01g100540.2, Solyc01g047590.1, Solyc03g097320.2, Solyc05g014940.1, Solyc07g009320.2, Solyc04g074300.2, Solyc12g009290.1, Solyc08g048100.1, Solyc11g008060.1, Solyc04g077230.1, Solyc06g050240.1, Solyc09g063080.1, Solyc07g062140.2, Solyc09g042360.1, bmy3, Solyc08g023580.2, Solyc02g085030.2, Solyc11g045600.1, Solyc10g049260.1, Solyc06g076050.2, Solyc11g066410.1, Solyc08g047910.1, Solyc02g062330.1,
Solyc11g027820.1, Solyc03g081210.1, Solyc01g014460.1, Solyc05g018110.1, Solyc07g062460.2, Solyc08g068590.2, Solyc10g079170.1, Solyc02g021790.1, Solyc10g083250.1, Solyc05g006030.2, Solyc02g030110.2, Solyc11g072470.1, Solyc09g018970.1, Solyc03g114180.2, Solyc03g120350.2, Solyc08g013850.1, Solyc11g018730.1, Solyc05g046120.2, Solyc07g065870.2, Solyc09g061280.2, Solyc04g056310.2, Solyc11g069300.1, Solyc03g013060.1, Solyc10g079540.1, Solyc07g026530.1,
Solyc12g077380.1, Solyc01g005610.2, Solyc09g091520.1, Solyc02g083090.1, Solyc09g066380.1, Solyc01g067300.2, Solyc04g078910.2, Solyc08g068660.1, Solyc12g100070.1, Solyc08g080980.2, Solyc09g065880.2, Solyc04g050270.1, Solyc05g053180.2, Solyc08g083020.2, Solyc02g089060.2, Solyc03g111400.1, Solyc02g092970.2, Solyc05g013160.2, Solyc10g005130.2, Solyc05g015560.1, Solyc12g017920.1, GA2ox2, Solyc02g083110.1, Solyc11g045080.1, Solyc01g107490.1,
Solyc08g005200.2, Solyc02g080490.2, Solyc02g062370.2, Solyc08g066490.2, Solyc04g071660.2, Solyc08g082760.2, Solyc12g077490.1, Solyc01g097320.2, Solyc11g072150.1, Solyc06g050980.2, Solyc01g006720.2, Solyc11g065150.1, Solyc09g018740.1, Solyc04g015400.2, Solyc05g021100.2, Solyc10g005800.2, Solyc00g009130.2, Solyc01g097280.2, Solyc02g077810.1, Solyc08g007380.2, Solyc01g007190.2, Solyc03g005970.2, Solyc08g014360.1, Solyc05g015010.2, Solyc02g005050.2,
Solyc02g085850.1, Solyc08g015810.1, Solyc08g069180.2, Solyc02g089280.2, Solyc03g013090.1, Solyc02g079820.2, Solyc10g062160.1, Solyc05g053800.2, Solyc08g063090.2, Solyc02g079360.1, Solyc02g085860.2, Solyc12g049650.1, Solyc11g010710.1, Solyc03g112330.2, Solyc09g031710.1, Solyc03g097520.2, Solyc09g064970.1, Solyc10g076930.1, Solyc01g067450.1, Solyc11g007350.1, Solyc10g076780.1, Solyc05g008510.2, Solyc08g082740.2, Solyc11g068720.1, Solyc01g057260.2,
Solyc12g038340.1, Solyc05g051350.1, Solyc12g040550.1, Solyc02g093990.2, Solyc12g044290.1, Solyc09g059870.1, Solyc01g101080.1, TPX2, Solyc05g025590.2, Solyc10g005570.1, Solyc12g011290.1, Solyc08g068100.2, Solyc03g116960.2, Solyc07g049390.1, OFP8, Solyc04g024690.1, ptpkis1, Solyc10g006380.1, HSP90, Solyc06g073760.2, Solyc10g019230.1, TDR6, Solyc03g006090.2, Solyc05g012260.2, Solyc09g005560.2,
Solyc01g014930.1, Solyc12g036030.1, Solyc01g102450.2, Solyc11g030430.1, Solyc06g073150.2, Solyc02g093450.2, Solyc09g082550.2, Solyc08g077020.1, Solyc10g052680.1, Solyc03g006060.2, Solyc12g049220.1, Solyc12g005670.1, Solyc01g091060.1, Solyc04g028420.1, AAT, Solyc03g007390.2, Solyc03g119740.2, Solyc03g071710.1, Solyc09g065280.2, Solyc09g059380.1, CCR1, Solyc03g062690.1, Solyc04g074210.1, Solyc08g068080.2, Solyc08g075930.2,
Solyc03g026240.2, Solyc05g050730.1, Solyc01g109450.2, Solyc11g067050.1, Solyc10g005730.2, Solyc10g045480.1, Solyc02g084070.1, Solyc11g010620.1, Solyc12g008510.1, Solyc08g065300.2, Solyc03g078410.1, Solyc11g008250.1, Solyc07g041340.1, Solyc02g081050.2, Solyc02g078950.2, Solyc07g052680.1, Solyc02g093840.2, Solyc06g050880.2, Solyc06g083370.2, Solyc10g005450.1, Solyc01g106180.1, Solyc01g109440.2, Solyc05g005900.2, Solyc07g017400.2, Solyc10g055320.1,
Solyc01g091610.1, Solyc05g043350.2, ACI19, Solyc02g077070.2, Solyc10g085290.1, SNF1, Solyc03g044690.1, Solyc03g098610.2, Solyc10g048140.1, Solyc01g020280.1, Solyc02g083530.1, Solyc03g116560.1, Solyc01g103550.1, Solyc01g079960.2, Dem2, Solyc01g087380.2, Solyc06g043320.1, Solyc00g217960.1, Solyc02g063190.2, Solyc02g069660.2, Solyc08g082980.2, Solyc07g024080.1, Solyc12g098780.1, Solyc01g088520.2, Solyc07g040710.2,
Solyc11g021010.1, Solyc09g072910.1, Solyc10g046860.1, Solyc01g100920.2, Solyc02g089330.2, cdkB2, Solyc08g081150.2, Solyc11g068910.1, Solyc04g014560.2, Solyc08g076780.1, Solyc05g044550.1, Solyc11g069570.1, Solyc03g121590.2, Solyc12g036250.1, Solyc00g059500.1, Solyc03g123380.1, Solyc05g039930.1, Solyc03g114170.2, Solyc05g051910.1, Solyc01g107350.2, Solyc09g082180.2, Solyc05g054830.2

Regulon: Solyc04g070960.1 targets
